Monobactam biosynthesis - Metabacillus hrfriensis
KEGG pathway mhrf00261
Organism: Metabacillus hrfriensis (Prokaryotes > Bacteria > Bacilli > Metabacillus)
Projected from a reference pathway through KEGG orthologs, so not all of it need apply to this organism.
Only part of this genome's gene assignments is listed here.
Class: Metabolism > Biosynthesis of other secondary metabolites

[Reactions]
  Sulfate => Adenylyl sulfate. ATP + Sulfate <=> Diphosphate + Adenylyl sulfate (R00529, EC 2.7.7.4). Catalysed by sulfate adenylyltransferase: sat (QLQ22_10705).
  Pyruvate + L-Aspartate 4-semialdehyde => (2S,4S)-4-Hydroxy-2,3,4,5-tetrahydrodipicolinate. L-Aspartate 4-semialdehyde + Pyruvate <=> (2S,4S)-4-Hydroxy-2,3,4,5-tetrahydrodipicolinate + H2O (R10147, EC 4.3.3.7). Catalysed by 4-hydroxy-tetrahydrodipicolinate synthase: dapA (QLQ22_11300).
  (2S,4S)-4-Hydroxy-2,3,4,5-tetrahydrodipicolinate => 2,3,4,5-Tetrahydrodipicolinate. 2,3,4,5-Tetrahydrodipicolinate + NAD+ + H2O <=> (2S,4S)-4-Hydroxy-2,3,4,5-tetrahydrodipicolinate + NADH + H+ (R04198, EC 1.17.1.8). Catalysed by 4-hydroxy-tetrahydrodipicolinate reductase: dapB (QLQ22_16515).
  (2S,4S)-4-Hydroxy-2,3,4,5-tetrahydrodipicolinate => 2,3,4,5-Tetrahydrodipicolinate. 2,3,4,5-Tetrahydrodipicolinate + NADP+ + H2O <=> (2S,4S)-4-Hydroxy-2,3,4,5-tetrahydrodipicolinate + NADPH + H+ (R04199, EC 1.17.1.8). Catalysed by 4-hydroxy-tetrahydrodipicolinate reductase: dapB.

[Other genes on the map]
  asd (QLQ22_11290): aspartate-semialdehyde dehydrogenase [K00133; EC 1.2.1.11]
